L-kynurenine degradation in Actinoplanes lutulentus

Class: Amino-acid degradation. Proteins placed by automatic annotation (unreviewed entries).

Sub-pathway: L-alanine and anthranilate from L-kynurenine
Step 1 of 1: kynureninase (EC 3.7.1.3). Genes: kynU (B0I29_105153, A0A327ZCU0)
  L-kynurenine + H2O = anthranilate + L-alanine + H(+) [RHEA:16813]
  3-hydroxy-L-kynurenine + H2O = 3-hydroxyanthranilate + L-alanine + H(+) [RHEA:25143]
